A KEGG organism pathway
Organism: Vibrio spartinae (Prokaryotes > Bacteria > other Gammaproteobacteria > Vibrio)
Projected from a reference pathway through KEGG orthologs, so not all of it need apply to this organism.

Interactions and regulation (reference wiring, genes placed by orthology)
  Key: -> activation, -| inhibition, => induced expression, =| repressed expression, --- binding, -+- dissociation, ..> indirect effect, -/- lost interaction, ... state change.
  Orthophosphate is linked to phoR (relation type not given)
  phoR -> phoB (phosphorylation)
  phoB => phoA
  Potassium cation is linked to envZ (relation type not given)
  envZ -> ompR (phosphorylation)
  ompR => ompH_3
  cpxA -> phoP (phosphorylation)
  phoP => degP
  Copper is linked to cusS_1 (relation type not given)
  cusS_1 -> cusR (phosphorylation)
  cusR => Vspart_02819 [cusC]; cusB; cusA
  L-Noradrenaline/L-Adrenaline -> qseC_2
  qseC_2 -> qseB (phosphorylation)
  qseB => flaB_1 group (flaB_1, flaD_1, flaD_2, flaC)
  L-Noradrenaline/L-Adrenaline is linked to qseC_2 (relation type not given)

Genes
  phoR (Vspart_00724): Phosphate regulon sensor protein PhoR [K07636; EC 2.7.13.3]
  phoB (Vspart_00723): Phosphate regulon transcriptional regulatory protein PhoB [K07657]
  phoA (Vspart_04427): Alkaline phosphatase precursor [K01077; EC 3.1.3.1]
  pstS (Vspart_00725): Phosphate-binding protein PstS precursor [K02040]
  pstS1_1 (Vspart_03668): Phosphate-binding protein PstS 1 precursor [K02040]
  pstS1_2 (Vspart_03892): Phosphate-binding protein PstS 1 precursor [K02040]
  envZ (Vspart_00221): Osmolarity sensor protein EnvZ [K07638; EC 2.7.13.3]
  ompR (Vspart_00220): Transcriptional regulatory protein OmpR [K07659]
  ompH_3 (Vspart_01765): 37 kDa outer membrane protein [K09476]
  cpxA (Vspart_00246): Sensor protein CpxA [K07640; EC 2.7.13.3]
  phoP (Vspart_00247): Alkaline phosphatase synthesis transcriptional regulatory protein PhoP [K07662]
  rstB (Vspart_02116): Sensor protein RstB [K07639; EC 2.7.13.3]
  degP (Vspart_02667): Periplasmic serine endoprotease DegP precursor [K04771; EC 3.4.21.107]
  cusS_1 (Vspart_02821): Sensor kinase CusS [K07644; EC 2.7.13.3]
  cusR (Vspart_02822): Transcriptional regulatory protein CusR [K07665]
  Vspart_02819: type I secretion outer membrane protein, TolC family [K07796]
  cusB (Vspart_02818): Cation efflux system protein CusB precursor [K07798]
  cusA (Vspart_02817): Cation efflux system protein CusA [K07787]
  qseC_2 (Vspart_04419): Sensor protein QseC [K07645; EC 2.7.13.3]
  qseB (Vspart_04420): Transcriptional regulatory protein QseB [K07666]
  flaB_1 (Vspart_02395): Flagellin [K02406]
  flaD_1 (Vspart_02396): Flagellin [K02406]
  flaD_2 (Vspart_02397): Flagellin [K02406]
  flaC (Vspart_02449): Flagellin [K02406]

This pathway is Two-component system - Vibrio spartinae.
KEGG pathway vsr02020
Class: Environmental Information Processing > Signal transduction
